ecModel_batch (Yeast-Species-GEMs, ec_Dekkera_bruxellensis_GEM): Biosynthesis of secondary metabolites (part 1 of 4)
Organism: Brettanomyces bruxellensis
660 reactions and 256 genes.

1. 2-dehydropantoate 2-reductase (r_0019), EC 1.1.1.169
   2-dehydropantoate + H+ + NADPH => (R)-pantoate + NADP(+)  (cytoplasm)
   Genes: PAN5

2. pantothenate synthase (r_0843), EC 6.3.2.1
   (R)-pantoate + ATP + beta-alanine => (R)-pantothenate + AMP + diphosphate + H+  (cytoplasm)
   Genes: PAN6

3. aldehyde dehydrogenase (acetaldehyde, NADP) (r_0173), EC 1.2.1.4
   acetaldehyde + H2O + NADP(+) => acetate + 2 H+ + NADPH  (cytoplasm)
   Genes: ALD6

4. acetyl-CoA synthetase (No1) (r_0112No1)
   acetate + ATP + CoA + 2.9551e-08 prot_A0A3F2Y0X7 => acetyl-CoA + AMP + diphosphate  (cytoplasm)
   Genes: ACS1

5. 2-isopropylmalate synthase (r_0024), EC 2.3.3.13
   3-methyl-2-oxobutanoate + acetyl-CoA + H2O => 2-isopropylmalate + CoA + H+  (cytoplasm)
   Genes: LEU4 or LEU9

6. 2-isopropylmalate hydratase (reversible) (No1) (r_0023_REVNo1)
   2-isopropylmalate + 3.4875e-09 prot_A0A3F2Y248 => 2-isopropylmaleic acid + H2O  (cytoplasm)
   Genes: LEU1

7. 2-isopropylmalate hydratase (No1) (r_0023No1)
   2-isopropylmaleic acid + H2O + 3.4875e-09 prot_A0A3F2Y248 => 2-isopropylmalate  (cytoplasm)
   Genes: LEU1

8. 3-isopropylmalate dehydratase (reversible) (No1) (r_0060_REVNo1)
   2-isopropylmaleic acid + H2O + 3.4875e-09 prot_A0A3F2Y248 => (2R,3S)-3-isopropylmalate  (cytoplasm)
   Genes: LEU1

9. 3-isopropylmalate dehydratase (No1) (r_0060No1)
   (2R,3S)-3-isopropylmalate + 3.4875e-09 prot_A0A3F2Y248 => 2-isopropylmaleic acid + H2O  (cytoplasm)
   Genes: LEU1

10. 3-isopropylmalate dehydrogenase (No1) (r_0061No1)
   (2R,3S)-3-isopropylmalate + NAD + 6.9444e-06 prot_A0A3F2XX05 => (2S)-2-isopropyl-3-oxosuccinate + H+ + NADH  (cytoplasm)
   Genes: LEU2

11. 2-oxo-4-methyl-3-carboxypentanoate decarboxylation (r_0029), EC 2.6.1.42
   (2S)-2-isopropyl-3-oxosuccinate + H+ => 4-methyl-2-oxopentanoate + CO2  (cytoplasm)
   Genes: BAT2

12. 4-methyl-2-oxopentanoate decarboxylase (r_0072), EC 4.1.1.-
   4-methyl-2-oxopentanoate + H+ => 3-methylbutanal + CO2  (cytoplasm)
   Genes: THI3

13. aldehyde dehydrogenase (isoamyl alcohol, NADP) (r_0181), EC 1.1.1.2
   3-methylbutanal + H+ + NADPH => isoamylol + NADP(+)  (cytoplasm)
   Genes: ADH7 or ADH6

14. aldehyde dehydrogenase (indole-3-acetaldehyde, NADP) (r_0177), EC 1.2.1.4
   H2O + indol-3-ylacetaldehyde + NADP(+) => 2 H+ + indole-3-acetate + NADPH  (cytoplasm)
   Genes: ALD6

15. isocitrate dehydrogenase (NADP) (r_0659), EC 1.1.1.42
   isocitrate + NADP(+) => 2-oxoglutarate + CO2 + NADPH  (cytoplasm)
   Genes: IDP2

16. glutamate synthase (NADH2) (r_0472), EC 1.4.1.14
   2-oxoglutarate + H+ + L-glutamine + NADH => 2 L-glutamate + NAD  (cytoplasm)
   Genes: GLT1

17. 2-aminoadipate transaminase (r_0018), EC 2.6.1.39, 2.6.1.57, 2.6.1.7
   2-oxoadipic acid + L-glutamate => 2-oxoglutarate + L-2-aminoadipate  (cytoplasm)
   Genes: YER152C or ARO8 or BNA3

18. isoleucine transaminase (r_0663), EC 2.6.1.42
   2-oxoglutarate + L-isoleucine => (S)-3-methyl-2-oxopentanoate + L-glutamate  (cytoplasm)
   Genes: BAT2

19. 3-methyl-2-oxopentanoate decarboxylase (r_0064), EC 4.1.1.-, 4.1.1.1, 4.1.1.43, 4.1.1.74
   (S)-3-methyl-2-oxopentanoate + H+ => 2-methylbutanal + CO2  (cytoplasm)
   Genes: THI3 or PDC6 or PDC1 or PDC5

20. aldehyde dehydrogenase (2-methylbutanol, NADP) (r_0168), EC 1.1.1.-, 1.1.1.2
   2-methylbutanal + H+ + NADPH => 2-methylbutanol + NADP(+)  (cytoplasm)
   Genes: ADH7 or YPR1 or ADH6

21. glucose 6-phosphate dehydrogenase (No1) (r_0466No1)
   D-glucose 6-phosphate + NADP(+) + 7.9365e-08 prot_A0A3F2Y2X8 => 6-O-phosphono-D-glucono-1,5-lactone + H+ + NADPH  (cytoplasm)
   Genes: ZWF1

22. 6-phosphogluconolactonase (r_0091), EC 3.1.1.31
   6-O-phosphono-D-glucono-1,5-lactone + H2O => 6-phospho-D-gluconate + H+  (cytoplasm)
   Genes: SOL4 or SOL3

23. phosphogluconate dehydrogenase (No1) (r_0889No1)
   6-phospho-D-gluconate + NADP(+) + 3.8052e-06 prot_A0A3F2Y549 => CO2 + D-ribulose 5-phosphate + NADPH  (cytoplasm)
   Genes: GND2

24. ribose-5-phosphate isomerase (r_0982), EC 5.3.1.6
   D-ribulose 5-phosphate => ribose-5-phosphate  (cytoplasm)
   Genes: RKI1

25. phosphoribosylpyrophosphate synthetase (r_0916), EC 2.7.6.1
   ATP + ribose-5-phosphate => AMP + H+ + PRPP  (cytoplasm)
   Genes: (PRS1 and PRS2) or (PRS1 and PRS3) or (PRS1 and PRS4) or (PRS2 and PRS5) or (PRS4 and PRS5)

26. anthranilate phosphoribosyltransferase (r_0202), EC 2.4.2.18
   anthranilate + PRPP => diphosphate + N-(5-phospho-beta-D-ribosyl)anthranilate  (cytoplasm)
   Genes: TRP4

27. phosphoribosylanthranilate isomerase (r_0913), EC 5.3.1.24
   N-(5-phospho-beta-D-ribosyl)anthranilate => 1-(2-carboxyphenylamino)-1-deoxy-D-ribulose 5-phosphate  (cytoplasm)
   Genes: TRP1

28. indole-3-glycerol-phosphate synthase (r_0566), EC 4.1.1.48, 4.1.3.27
   1-(2-carboxyphenylamino)-1-deoxy-D-ribulose 5-phosphate + H+ => 1-C-(indol-3-yl)glycerol 3-phosphate + CO2 + H2O  (cytoplasm)
   Genes: TRP3

29. tryptophan synthase (indoleglycerol phosphate) (No1) (r_1055No1)
   1-C-(indol-3-yl)glycerol 3-phosphate + L-serine + 5.7618e-06 prot_A0A3F2Y3U7 => glyceraldehyde 3-phosphate + H2O + L-tryptophan  (cytoplasm)
   Genes: TRP5

30. glyceraldehyde-3-phosphate dehydrogenase (No1) (r_0486No1)
   glyceraldehyde 3-phosphate + NAD + phosphate + 6.2846e-07 prot_A0A3F2Y7B1 => 1,3-bisphospho-D-glycerate + H+ + NADH  (cytoplasm)

31. diphosphoglyceromutase (No1) (r_0356No1)
   1,3-bisphospho-D-glycerate + 8.6806e-08 prot_A0A3F2Y365 => 2,3-bisphospho-D-glyceric acid + H+  (cytoplasm)
   Genes: GPM1

32. diphosphoglyceromutase (reversible) (No1) (r_0356_REVNo1)
   2,3-bisphospho-D-glyceric acid + H+ + 8.6806e-08 prot_A0A3F2Y365 => 1,3-bisphospho-D-glycerate  (cytoplasm)
   Genes: GPM1

33. phosphoglycerate kinase (No1) (r_0892No1)
   1,3-bisphospho-D-glycerate + ADP + 1.055e-07 prot_A0A3F2Y7R7 => 3-phosphonato-D-glycerate(3-) + ATP  (cytoplasm)
   Genes: PGK1

34. phosphoglycerate mutase (arm) (arm_r_0893)
   3-phosphonato-D-glycerate(3-) => pmet_r_0893  (cytoplasm)
   Genes: YOR283W or GPM1

35. phosphoglycerate mutase (No1) (r_0893No1)
   pmet_r_0893 + 8.6806e-08 prot_A0A3F2Y364 => 2-phospho-D-glyceric acid  (cytoplasm)
   Genes: YOR283W

36. enolase (r_0366), EC 4.2.1.11
   2-phospho-D-glyceric acid => H2O + phosphoenolpyruvate  (cytoplasm)
   Genes: ERR2 or ENO1 or ENO2 or ERR3 or ERR1

37. 3-deoxy-D-arabino-heptulosonate 7-phosphate synthetase (r_0042), EC 2.5.1.54
   D-erythrose 4-phosphate + H2O + phosphoenolpyruvate => 7-phospho-2-dehydro-3-deoxy-D-arabino-heptonic acid + phosphate  (cytoplasm)
   Genes: ARO4 or ARO3

38. 3-dehydroquinate synthase (No1) (r_0040No1)
   7-phospho-2-dehydro-3-deoxy-D-arabino-heptonic acid + 1.1111e-08 prot_A0A3F2Y6Q2 => 3-dehydroquinate + phosphate  (cytoplasm)
   Genes: ARO1

39. 3-dehydroquinate dehydratase (No1) (r_0039No1)
   3-dehydroquinate + 8.9606e-07 prot_A0A3F2Y6Q2 => 3-dehydroshikimate + H2O  (cytoplasm)
   Genes: ARO1

40. shikimate dehydrogenase (No1) (r_0996No1)
   3-dehydroshikimate + H+ + NADPH + 8.4431e-07 prot_A0A3F2Y6Q2 => NADP(+) + shikimate  (cytoplasm)
   Genes: ARO1

41. prephenate dehydrogenase (NADP) (No1) (r_0939No1)
   NADP(+) + prephenate + 1.0562e-05 prot_A0A3F2Y9H9 => 3-(4-hydroxyphenyl)pyruvate + CO2 + NADPH  (cytoplasm)
   Genes: TYR1

42. tyrosine transaminase (r_1063), EC 2.6.1.39, 2.6.1.57
   3-(4-hydroxyphenyl)pyruvate + L-glutamate => 2-oxoglutarate + L-tyrosine  (cytoplasm)
   Genes: ARO8

43. leucine transaminase (r_0699), EC 2.6.1.42
   2-oxoglutarate + L-leucine => 4-methyl-2-oxopentanoate + L-glutamate  (cytoplasm)
   Genes: BAT2

44. leucine transaminase (reversible) (r_0699_REV), EC 2.6.1.42
   4-methyl-2-oxopentanoate + L-glutamate => 2-oxoglutarate + L-leucine  (cytoplasm)
   Genes: BAT2

45. phenylalanine transaminase (r_0851), EC 2.6.1.39, 2.6.1.57
   2-oxoglutarate + L-phenylalanine => keto-phenylpyruvate + L-glutamate  (cytoplasm)
   Genes: ARO8

46. tryptophan transaminase (r_2118), EC 2.6.1.57, 2.6.1.7
   keto-phenylpyruvate + L-tryptophan => indole-3-pyruvate + L-phenylalanine  (cytoplasm)
   Genes: ARO9

47. indole-3-pyruvate decarboxylase (r_0567), EC 4.1.1.-, 4.1.1.1, 4.1.1.43, 4.1.1.74
   H+ + indole-3-pyruvate => CO2 + indol-3-ylacetaldehyde  (cytoplasm)
   Genes: PDC6 or PDC1 or PDC5

48. aldehyde dehydrogenase (tryptophol, NAD) (No1) (r_0186No1)
   H+ + indol-3-ylacetaldehyde + NADH + 8.0515e-06 prot_A0A3F2XYX7 => NAD + tryptophol  (cytoplasm)
   Genes: SFA1

49. phenylalanine transaminase (r_2117), EC 2.6.1.57, 2.6.1.7
   L-phenylalanine + pyruvate => keto-phenylpyruvate + L-alanine  (cytoplasm)
   Genes: ARO9

50. phenylalanine transaminase (reversible) (r_0851_REV), EC 2.6.1.39, 2.6.1.57
   keto-phenylpyruvate + L-glutamate => 2-oxoglutarate + L-phenylalanine  (cytoplasm)
   Genes: ARO8

51. tryptophan transaminase (r_1056), EC 2.6.1.39, 2.6.1.57
   2-oxoglutarate + L-tryptophan => indole-3-pyruvate + L-glutamate  (cytoplasm)
   Genes: ARO8

52. glutamyl-tRNA synthetase (r_0479), EC 6.1.1.17
   ATP + L-glutamate + tRNA(Glu) => AMP + diphosphate + Glu-tRNA(Glu)  (cytoplasm)
   Genes: GUS1

53. histidinol-phosphate transaminase (r_0538), EC 2.6.1.9
   3-(imidazol-4-yl)-2-oxopropyl dihydrogen phosphate + L-glutamate => 2-oxoglutarate + L-histidinol phosphate  (cytoplasm)
   Genes: HIS5

54. valine transaminase (r_1087), EC 2.6.1.42
   2-oxoglutarate + L-valine => 3-methyl-2-oxobutanoate + L-glutamate  (cytoplasm)
   Genes: BAT2

55. 3-methyl-2-oxobutanoate decarboxylase (r_0062), EC 4.1.1.-, 4.1.1.1, 4.1.1.43, 4.1.1.74
   3-methyl-2-oxobutanoate + H+ => CO2 + isobutyraldehyde  (cytoplasm)
   Genes: PDC6 or PDC1 or PDC5

56. aldehyde dehydrogenase (isobutyl alcohol, NADP) (r_0184), EC 1.1.1.2
   H+ + isobutyraldehyde + NADPH => isobutanol + NADP(+)  (cytoplasm)
   Genes: ADH7 or ADH6

57. aldehyde dehydrogenase (isobutyl alcohol, NAD) (No1) (r_0182No1)
   H+ + isobutyraldehyde + NADH + 8.0515e-06 prot_A0A3F2XYX7 => isobutanol + NAD  (cytoplasm)
   Genes: SFA1

58. valine transaminase (reversible) (r_1087_REV), EC 2.6.1.42
   3-methyl-2-oxobutanoate + L-glutamate => 2-oxoglutarate + L-valine  (cytoplasm)
   Genes: BAT2

59. 2-aminoadipate transaminase (reversible) (r_0018_REV), EC 2.6.1.39, 2.6.1.57, 2.6.1.7
   2-oxoglutarate + L-2-aminoadipate => 2-oxoadipic acid + L-glutamate  (cytoplasm)
   Genes: YER152C or ARO8 or BNA3

60. saccharopine dehydrogenase (NADP, L-glutamate forming) (r_0989), EC 1.5.1.10
   H+ + L-allysine + L-glutamate + NADPH => H2O + L-saccharopine + NADP(+)  (cytoplasm)
   Genes: LYS9

61. saccharopine dehydrogenase (NAD, L-lysine forming) (No1) (r_0988No1)
   H2O + L-saccharopine + NAD + 1.4775e-05 prot_A0A3F2Y6B9 => 2-oxoglutarate + H+ + L-lysine + NADH  (cytoplasm)
   Genes: LYS1

62. isocitrate dehydrogenase (NADP) (reversible) (r_0659_REV), EC 1.1.1.42
   2-oxoglutarate + CO2 + NADPH => isocitrate + NADP(+)  (cytoplasm)
   Genes: IDP2

63. isocitrate lyase (r_0662), EC 4.1.3.1, 4.1.3.30
   isocitrate => glyoxylate + succinate  (cytoplasm)
   Genes: ICL1

64. alanine glyoxylate aminotransferase (r_0156), EC 2.6.1.44
   glyoxylate + L-alanine => L-glycine + pyruvate  (cytoplasm)
   Genes: AGX1

65. phosphoribosylglycinamidine synthetase (r_0914), EC 6.3.3.1, 6.3.4.13
   5-phosphoribosylamine + ATP + L-glycine => 5-phospho-ribosyl-glycineamide + ADP + H+ + phosphate  (cytoplasm)
   Genes: ADE5,7

66. glycinamide ribotide transformylase (r_0499), EC 2.1.2.2
   10-formyl-THF + 5-phospho-ribosyl-glycineamide => 5'-phosphoribosyl-N-formylglycineamide + H+ + THF  (cytoplasm)
   Genes: ADE8

67. 5'-phosphoribosylformyl glycinamidine synthetase (r_0079), EC 6.3.5.3
   5'-phosphoribosyl-N-formylglycineamide + ATP + H2O + L-glutamine => 5'-phosphoribosyl-N-formylglycineamidine + ADP + H+ + L-glutamate + phosphate  (cytoplasm)
   Genes: ADE6

68. phopshoribosylaminoimidazole synthetase (r_0855), EC 6.3.3.1, 6.3.4.13
   5'-phosphoribosyl-N-formylglycineamidine + ATP => 5'-phosphoribosyl-5-aminoimidazole + ADP + 2 H+ + phosphate  (cytoplasm)
   Genes: ADE5,7

69. phosphoribosylaminoimidazole-carboxylase (No1) (r_0911No1)
   5'-phosphoribosyl-5-aminoimidazole + ATP + CO2 + H2O + 3.6075e-06 prot_A0A3F2Y144 => ADP + H+ + phosphate + phosphoribosyl-carboxy-aminoimidazole  (cytoplasm)
   Genes: ADE2

70. phosphoribosyl amino imidazolesuccinocarbozamide synthetase (r_0908), EC 6.3.2.6
   ATP + L-aspartate + phosphoribosyl-carboxy-aminoimidazole => 5'-phosphoribosyl-4-(N-succinocarboxamide)-5-aminoimidazole + ADP + H+ + phosphate  (cytoplasm)
   Genes: ADE1

71. adenylosuccinate lyase (AICAR) (r_0151), EC 4.3.2.2
   5'-phosphoribosyl-4-(N-succinocarboxamide)-5-aminoimidazole => AICAR + fumarate  (cytoplasm)
   Genes: ADE13

72. phosphoribosylaminoimidazolecarboxamide formyltransferase (r_0912), EC 2.1.2.3, 3.5.4.10
   10-formyl-THF + AICAR => phosphoribosyl-formamido-carboxamide + THF  (cytoplasm)
   Genes: ADE16 or ADE17

73. inosine monophosphate cyclohydrolase (r_0570), EC 2.1.2.3, 3.5.4.10
   phosphoribosyl-formamido-carboxamide => H2O + IMP  (cytoplasm)
   Genes: ADE16 or ADE17

74. inosine monophosphate cyclohydrolase (reversible) (r_0570_REV), EC 2.1.2.3, 3.5.4.10
   H2O + IMP => phosphoribosyl-formamido-carboxamide  (cytoplasm)
   Genes: ADE16 or ADE17

75. phosphoribosylaminoimidazolecarboxamide formyltransferase (reversible) (r_0912_REV), EC 2.1.2.3, 3.5.4.10
   phosphoribosyl-formamido-carboxamide + THF => 10-formyl-THF + AICAR  (cytoplasm)
   Genes: ADE16 or ADE17

76. IMP dehydrogenase (No1) (r_0565No1)
   H2O + IMP + NAD + 5.2411e-05 prot_A0A3F2Y5I7 => H+ + NADH + xanthosine-5-phosphate  (cytoplasm)

77. glycine hydroxymethyltransferase (r_0502), EC 2.1.2.1
   L-serine + THF => 5,10-methylenetetrahydrofolate + H2O + L-glycine  (cytoplasm)
   Genes: SHM2

78. glycine hydroxymethyltransferase (reversible) (r_0502_REV), EC 2.1.2.1
   5,10-methylenetetrahydrofolate + H2O + L-glycine => L-serine + THF  (cytoplasm)
   Genes: SHM2

79. fumarase, cytoplasmic (r_0452), EC 4.2.1.2
   fumarate + H2O => (S)-malate  (cytoplasm)
   Genes: FUM1

80. fumarase, cytoplasmic (reversible) (r_0452_REV), EC 4.2.1.2
   (S)-malate => fumarate + H2O  (cytoplasm)
   Genes: FUM1

81. adenylosuccinate lyase (reversible) (r_0152_REV), EC 4.3.2.2
   AMP + fumarate => adenylo-succinate  (cytoplasm)
   Genes: ADE13

82. adenylosuccinate lyase (r_0152), EC 4.3.2.2
   adenylo-succinate => AMP + fumarate  (cytoplasm)
   Genes: ADE13

83. argininosuccinate lyase (reversible) (r_0207_REV), EC 4.3.2.1
   fumarate + L-arginine => (N(omega)-L-arginino)succinic acid  (cytoplasm)
   Genes: ARG4

84. argininosuccinate lyase (r_0207), EC 4.3.2.1
   (N(omega)-L-arginino)succinic acid => fumarate + L-arginine  (cytoplasm)
   Genes: ARG4

85. argininosuccinate synthase (reversible) (r_0208_REV), EC 6.3.4.5
   (N(omega)-L-arginino)succinic acid + AMP + diphosphate + H+ => ATP + L-aspartate + L-citrulline  (cytoplasm)
   Genes: ARG1

86. argininosuccinate synthase (r_0208), EC 6.3.4.5
   ATP + L-aspartate + L-citrulline => (N(omega)-L-arginino)succinic acid + AMP + diphosphate + H+  (cytoplasm)
   Genes: ARG1

87. asparagine synthase (glutamine-hydrolysing) (r_0211), EC 6.3.5.4
   ATP + H2O + L-aspartate + L-glutamine => AMP + diphosphate + H+ + L-asparagine + L-glutamate  (cytoplasm)
   Genes: ASN2 or ASN1

88. L-asparaginase (r_0679), EC 3.5.1.1
   H2O + L-asparagine => ammonium + L-aspartate  (cytoplasm)
   Genes: ASP1

89. aspartate kinase (r_0215), EC 2.7.2.4
   ATP + L-aspartate => 4-phospho-L-aspartate + ADP  (cytoplasm)
   Genes: HOM3

90. aspartate-semialdehyde dehydrogenase (r_0219), EC 1.2.1.11
   4-phospho-L-aspartate + H+ + NADPH => L-aspartate 4-semialdehyde + NADP(+) + phosphate  (cytoplasm)
   Genes: HOM2

91. homoserine dehydrogenase (NADH) (r_0546), EC 1.1.1.3
   H+ + L-aspartate 4-semialdehyde + NADH => L-homoserine + NAD  (cytoplasm)
   Genes: HOM6

92. homoserine kinase (r_0548), EC 2.7.1.39
   ATP + L-homoserine => ADP + H+ + O-phospho-L-homoserine  (cytoplasm)
   Genes: THR1

93. threonine synthase (r_1041), EC 4.2.3.1
   H2O + O-phospho-L-homoserine => L-threonine + phosphate  (cytoplasm)
   Genes: THR4

94. threonine aldolase (r_1040), EC 4.1.2.48
   L-threonine => acetaldehyde + L-glycine  (cytoplasm)
   Genes: GLY1

95. acetaldehyde condensation (r_0095), EC 4.1.1.-, 4.1.1.1, 4.1.1.43, 4.1.1.74
   2 acetaldehyde => (R)-acetoin  (cytoplasm)
   Genes: PDC6 or PDC1 or PDC5

96. pyruvate decarboxylase (acetoin-forming) (r_0960), EC 4.1.1.-, 4.1.1.1, 4.1.1.43, 4.1.1.74
   acetaldehyde + H+ + pyruvate => (R)-acetoin + CO2  (cytoplasm)
   Genes: PDC6 or PDC1 or PDC5

97. alcohol dehydrogenase, (acetaldehyde to ethanol) (r_2115), EC 1.1.1.1
   acetaldehyde + H+ + NADH => ethanol + NAD  (cytoplasm)
   Genes: ADH5 or ADH1

98. alcohol dehydrogenase (ethanol to acetaldehyde) (r_0163), EC 1.1.1.1
   ethanol + NAD => acetaldehyde + H+ + NADH  (cytoplasm)
   Genes: ADH2

99. acetaldehyde dehydrogenase (r_2116), EC 1.2.1.3
   acetaldehyde + H2O + NAD => acetate + H+ + NADH  (cytoplasm)
   Genes: HFD1 or ALD2 or ALD5 or ALD4

100. homoserine dehydrogenase (NADP) (r_0547), EC 1.1.1.3
   H+ + L-aspartate 4-semialdehyde + NADPH => L-homoserine + NADP(+)  (cytoplasm)
   Genes: HOM6

101. aspartate transaminase (arm) (arm_r_0216)
   2-oxoglutarate + L-aspartate => pmet_r_0216  (cytoplasm)
   Genes: AAT2 or AAT1

102. aspartate transaminase (No1) (r_0216No1)
   pmet_r_0216 + 5.2411e-07 prot_A0A3F2Y338 => L-glutamate + oxaloacetate  (cytoplasm)
   Genes: AAT2

103. isoleucine transaminase (reversible) (r_0663_REV), EC 2.6.1.42
   (S)-3-methyl-2-oxopentanoate + L-glutamate => 2-oxoglutarate + L-isoleucine  (cytoplasm)
   Genes: BAT2

104. tyrosine transaminase (reversible) (r_1063_REV), EC 2.6.1.39, 2.6.1.57
   2-oxoglutarate + L-tyrosine => 3-(4-hydroxyphenyl)pyruvate + L-glutamate  (cytoplasm)
   Genes: ARO8

105. tyrosine transaminase (r_2119), EC 2.6.1.57, 2.6.1.7
   3-(4-hydroxyphenyl)pyruvate + L-alanine => L-tyrosine + pyruvate  (cytoplasm)
   Genes: ARO9

106. tyrosine transaminase (reversible) (r_2119_REV), EC 2.6.1.57, 2.6.1.7
   L-tyrosine + pyruvate => 3-(4-hydroxyphenyl)pyruvate + L-alanine  (cytoplasm)
   Genes: ARO9

107. phenylalanine transaminase (reversible) (r_2117_REV), EC 2.6.1.57, 2.6.1.7
   keto-phenylpyruvate + L-alanine => L-phenylalanine + pyruvate  (cytoplasm)
   Genes: ARO9

108. pyruvate decarboxylase (r_0959), EC 4.1.1.-, 4.1.1.1, 4.1.1.43, 4.1.1.74
   H+ + pyruvate => acetaldehyde + CO2  (cytoplasm)
   Genes: PDC6 or PDC1 or PDC5

109. glutamate decarboxylase (No1) (r_0469No1)
   H+ + L-glutamate + 4.6874e-06 prot_A0A3F2Y8I8 => CO2 + gamma-aminobutyrate  (cytoplasm)
   Genes: GAD1

110. aspartate transaminase (reversible) (arm) (arm_r_0216_REV)
   L-glutamate + oxaloacetate => pmet_r_0216_REV  (cytoplasm)
   Genes: AAT2 or AAT1

111. aspartate transaminase (reversible) (No1) (r_0216_REVNo1)
   4.1459e-07 prot_A0A3F2Y338 + pmet_r_0216_REV => 2-oxoglutarate + L-aspartate  (cytoplasm)
   Genes: AAT2

112. L-erythro-4-hydroxyglutamate:2-oxoglutarate aminotransferase (No1) (r_0681No1)
   2-oxoglutarate + erythro-4-hydroxy-L-glutamic acid + 8.6266e-07 prot_A0A3F2Y338 => 4-hydroxy-2-oxoglutarate + L-glutamate  (cytoplasm)
   Genes: AAT2

113. ornithine transaminase (No1) (r_0819No1)
   2-oxoglutarate + ornithine + 0.0083417 prot_A0A3F2Y5V1 => L-glutamate + L-glutamic 5-semialdehyde  (cytoplasm)
   Genes: CAR2

114. aspartate transaminase (reversible) (No2) (r_0216_REVNo2)
   4.1459e-07 prot_A0A3F2XY64 + pmet_r_0216_REV => 2-oxoglutarate + L-aspartate  (cytoplasm)
   Genes: AAT1

115. phosphoenolpyruvate carboxykinase (r_0884), EC 4.1.1.49
   ATP + oxaloacetate => ADP + CO2 + phosphoenolpyruvate  (cytoplasm)
   Genes: PCK1

116. pyruvate kinase (r_0962), EC 2.7.1.40
   ADP + H+ + phosphoenolpyruvate => ATP + pyruvate  (cytoplasm)
   Genes: CDC19 or PYK2

117. enolase (reversible) (r_0366_REV), EC 4.2.1.11
   H2O + phosphoenolpyruvate => 2-phospho-D-glyceric acid  (cytoplasm)
   Genes: ERR2 or ENO1 or ENO2 or ERR3 or ERR1

118. phosphoglycerate mutase (reversible) (arm) (arm_r_0893_REV)
   2-phospho-D-glyceric acid => pmet_r_0893_REV  (cytoplasm)
   Genes: YOR283W or GPM1

119. phosphoglycerate mutase (reversible) (No1) (r_0893_REVNo1)
   8.6806e-08 prot_A0A3F2Y364 + pmet_r_0893_REV => 3-phosphonato-D-glycerate(3-)  (cytoplasm)
   Genes: YOR283W

120. phosphoglycerate kinase (reversible) (No1) (r_0892_REVNo1)
   3-phosphonato-D-glycerate(3-) + ATP + 3.0325e-07 prot_A0A3F2Y7R7 => 1,3-bisphospho-D-glycerate + ADP  (cytoplasm)
   Genes: PGK1

121. glyceraldehyde-3-phosphate dehydrogenase (reversible) (No1) (r_0486_REVNo1)
   1,3-bisphospho-D-glycerate + H+ + NADH + 3.7742e-06 prot_A0A3F2Y7B1 => glyceraldehyde 3-phosphate + NAD + phosphate  (cytoplasm)

122. transaldolase (No1) (r_1048No1)
   glyceraldehyde 3-phosphate + sedoheptulose 7-phosphate + 2.1368e-05 prot_A0A3F2XWF2 => D-erythrose 4-phosphate + D-fructose 6-phosphate  (cytoplasm)
   Genes: TAL1

123. transketolase 2 (No1) (r_1050No1)
   D-erythrose 4-phosphate + D-xylulose 5-phosphate + 2.2806e-06 prot_A0A3F2Y710 => D-fructose 6-phosphate + glyceraldehyde 3-phosphate  (cytoplasm)
   Genes: TKL2

124. phosphofructokinase (No1) (r_0886No1)
   ATP + D-fructose 6-phosphate + 7.7809e-07 prot_A0A3F2XXQ1 => ADP + D-fructose 1,6-bisphosphate + H+  (cytoplasm)
   Genes: PFK1

125. fructose-bisphosphatase (r_0449), EC 3.1.3.11
   D-fructose 1,6-bisphosphate + H2O => D-fructose 6-phosphate + phosphate  (cytoplasm)
   Genes: FBP1

126. glucose-6-phosphate isomerase (reversible) (No1) (r_0467_REVNo1)
   D-fructose 6-phosphate + 4.2735e-07 prot_A0A3F2Y746 => D-glucose 6-phosphate  (cytoplasm)
   Genes: PGI1

127. phosphoglucomutase (r_0888), EC 5.4.2.2
   D-glucose 6-phosphate => D-glucose 1-phosphate  (cytoplasm)
   Genes: PGM2 or PGM1

128. phosphoglucomutase (reversible) (r_0888_REV), EC 5.4.2.2
   D-glucose 1-phosphate => D-glucose 6-phosphate  (cytoplasm)
   Genes: PGM2 or PGM1

129. glucose-6-phosphate isomerase (No1) (r_0467No1)
   D-glucose 6-phosphate + 1.0046e-07 prot_A0A3F2Y746 => D-fructose 6-phosphate  (cytoplasm)
   Genes: PGI1

130. mannose-6-phosphate isomerase (reversible) (No1) (r_0723_REVNo1)
   D-fructose 6-phosphate + 1.9701e-06 prot_A0A3F2Y9P9 => D-mannose 6-phosphate  (cytoplasm)
   Genes: PMI40

131. mannose-6-phosphate isomerase (No1) (r_0723No1)
   D-mannose 6-phosphate + 1.1795e-08 prot_A0A3F2Y9P9 => D-fructose 6-phosphate  (cytoplasm)
   Genes: PMI40

132. transaldolase (reversible) (No1) (r_1048_REVNo1)
   D-erythrose 4-phosphate + D-fructose 6-phosphate + 1.213e-05 prot_A0A3F2XWF2 => glyceraldehyde 3-phosphate + sedoheptulose 7-phosphate  (cytoplasm)
   Genes: TAL1

133. fructose-bisphosphate aldolase (reversible) (No1) (r_0450_REVNo1)
   dihydroxyacetone phosphate + glyceraldehyde 3-phosphate + 0.13889 prot_A0A3F2Y9V2 => D-fructose 1,6-bisphosphate  (cytoplasm)
   Genes: FBA1

134. fructose-bisphosphate aldolase (No1) (r_0450No1)
   D-fructose 1,6-bisphosphate + 4.3066e-06 prot_A0A3F2Y9V2 => dihydroxyacetone phosphate + glyceraldehyde 3-phosphate  (cytoplasm)
   Genes: FBA1

135. glycerol-3-phosphate dehydrogenase (NAD) (No1) (r_0491No1)
   dihydroxyacetone phosphate + H+ + NADH + 7.1225e-07 prot_A0A3F2Y141 => glycerol 3-phosphate + NAD  (cytoplasm)
   Genes: GPD2

136. triose-phosphate isomerase (No1) (r_1054No1)
   dihydroxyacetone phosphate + 3.4722e-07 prot_A0A3F2Y7F9 => glyceraldehyde 3-phosphate  (cytoplasm)
   Genes: TPI1

137. transketolase 1 (reversible) (No1) (r_1049_REVNo1)
   glyceraldehyde 3-phosphate + sedoheptulose 7-phosphate + 2.2806e-06 prot_A0A3F2Y710 => D-xylulose 5-phosphate + ribose-5-phosphate  (cytoplasm)
   Genes: TKL2

138. transketolase 1 (No1) (r_1049No1)
   D-xylulose 5-phosphate + ribose-5-phosphate + 2.2806e-06 prot_A0A3F2Y710 => glyceraldehyde 3-phosphate + sedoheptulose 7-phosphate  (cytoplasm)
   Genes: TKL2

139. transketolase 2 (reversible) (No1) (r_1050_REVNo1)
   D-fructose 6-phosphate + glyceraldehyde 3-phosphate + 2.2806e-06 prot_A0A3F2Y710 => D-erythrose 4-phosphate + D-xylulose 5-phosphate  (cytoplasm)
   Genes: TKL2

140. sedoheptulose 1,7-bisphosphate D-glyceraldehyde-3-phosphate-lyase (reversible) (No1) (r_0990_REVNo1)
   D-erythrose 4-phosphate + dihydroxyacetone phosphate + 0.13889 prot_A0A3F2Y9V2 => sedoheptulose 1,7-bisphosphate  (cytoplasm)
   Genes: FBA1

141. sedoheptulose bisphosphatase (r_2126), EC 3.1.3.37
   sedoheptulose 1,7-bisphosphate => phosphate + sedoheptulose 7-phosphate  (cytoplasm)
   Genes: SHB17

142. phosphofructokinase (s7p) (No1) (r_0887No1)
   ATP + sedoheptulose 7-phosphate + 7.7809e-07 prot_A0A3F2XXQ1 => ADP + H+ + sedoheptulose 1,7-bisphosphate  (cytoplasm)
   Genes: PFK1

143. sedoheptulose 1,7-bisphosphate D-glyceraldehyde-3-phosphate-lyase (No1) (r_0990No1)
   sedoheptulose 1,7-bisphosphate + 0.092593 prot_A0A3F2Y9V2 => D-erythrose 4-phosphate + dihydroxyacetone phosphate  (cytoplasm)
   Genes: FBA1

144. D-fructose 1-phosphate D-glyceraldehyde-3-phosphate-lyase (reversible) (No1) (r_0322_REVNo1)
   D-glyceraldehyde + dihydroxyacetone phosphate + 0.13889 prot_A0A3F2Y9V2 => D-fructose 1-phosphate  (cytoplasm)
   Genes: FBA1

145. D-fructose 1-phosphate D-glyceraldehyde-3-phosphate-lyase (No1) (r_0322No1)
   D-fructose 1-phosphate + 4.5687e-05 prot_A0A3F2Y9V2 => D-glyceraldehyde + dihydroxyacetone phosphate  (cytoplasm)
   Genes: FBA1

146. ribulose 5-phosphate 3-epimerase (reversible) (No1) (r_0984_REVNo1)
   D-xylulose 5-phosphate + 2.1368e-07 prot_A0A3F2XYT3 => D-ribulose 5-phosphate  (cytoplasm)
   Genes: RPE1

147. ribulose 5-phosphate 3-epimerase (No1) (r_0984No1)
   D-ribulose 5-phosphate + 3.9124e-08 prot_A0A3F2XYT3 => D-xylulose 5-phosphate  (cytoplasm)
   Genes: RPE1

148. triose-phosphate isomerase (reversible) (No1) (r_1054_REVNo1)
   glyceraldehyde 3-phosphate + 1.7944e-10 prot_A0A3F2Y7F9 => dihydroxyacetone phosphate  (cytoplasm)
   Genes: TPI1

149. phosphopentomutase (reversible) (r_0907_REV), EC 5.4.2.2, 5.4.2.7
   ribose-5-phosphate => alpha-D-ribose 1-phosphate(2-)  (cytoplasm)
   Genes: PGM1 or PGM2 or PRM15

150. phosphopentomutase (r_0907), EC 5.4.2.2, 5.4.2.7
   alpha-D-ribose 1-phosphate(2-) => ribose-5-phosphate  (cytoplasm)
   Genes: PGM1 or PGM2 or PRM15

151. ribose-5-phosphate isomerase (reversible) (r_0982_REV), EC 5.3.1.6
   ribose-5-phosphate => D-ribulose 5-phosphate  (cytoplasm)
   Genes: RKI1

152. guanosine phosphorylase (reversible) (No1) (r_0949_REVNo1)
   alpha-D-ribose 1-phosphate(2-) + guanine + 1.7581e-06 prot_A0A3F2XZW0 => guanosine + phosphate  (cytoplasm)
   Genes: PNP1

153. guanosine phosphorylase (No1) (r_0949No1)
   guanosine + phosphate + 3.171e-07 prot_A0A3F2XZW0 => alpha-D-ribose 1-phosphate(2-) + guanine  (cytoplasm)
   Genes: PNP1

154. inosine phosphorylase (reversible) (No1) (r_0951_REVNo1)
   alpha-D-ribose 1-phosphate(2-) + hypoxanthine + 2.1872e-06 prot_A0A3F2XZW0 => inosine + phosphate  (cytoplasm)
   Genes: PNP1

155. inosine phosphorylase (No1) (r_0951No1)
   inosine + phosphate + 9.9206e-09 prot_A0A3F2XZW0 => alpha-D-ribose 1-phosphate(2-) + hypoxanthine  (cytoplasm)
   Genes: PNP1

156. hypoxanthine phosphoribosyltransferase (Hypoxanthine) (r_0562), EC 2.4.2.8
   hypoxanthine + PRPP => diphosphate + IMP  (cytoplasm)
   Genes: HPT1

157. guanine phosphoribosyltransferase (r_0527), EC 2.4.2.8
   guanine + PRPP => diphosphate + GMP  (cytoplasm)
   Genes: HPT1

158. phosphomannomutase (reversible) (No1) (r_0902_REVNo1)
   D-mannose 6-phosphate + 2.0591e-06 prot_A0A3F2Y282 => D-mannose 1-phosphate  (cytoplasm)
   Genes: SEC53

159. mannose-1-phosphate guanylyltransferase (r_0722), EC 2.7.7.13
   D-mannose 1-phosphate + GTP + H+ => diphosphate + GDP-alpha-D-mannose  (cytoplasm)
   Genes: PSA1

160. phosphomannomutase (No1) (r_0902No1)
   D-mannose 1-phosphate + 6.3131e-05 prot_A0A3F2Y282 => D-mannose 6-phosphate  (cytoplasm)
   Genes: SEC53

161. phosphoglycerate mutase (reversible) (No2) (r_0893_REVNo2)
   8.6806e-08 prot_A0A3F2Y365 + pmet_r_0893_REV => 3-phosphonato-D-glycerate(3-)  (cytoplasm)
   Genes: GPM1

162. 3-phosphoshikimate 1-carboxyvinyltransferase (No1) (r_0065No1)
   3-phosphoshikimic acid + phosphoenolpyruvate + 2.7778e-06 prot_A0A3F2Y6Q2 => 5-O-(1-carboxyvinyl)-3-phosphoshikimic acid + phosphate  (cytoplasm)
   Genes: ARO1

163. chorismate synthase (No1) (r_0279No1)
   5-O-(1-carboxyvinyl)-3-phosphoshikimic acid + 0.00031928 prot_A0A3F2Y3K8 => chorismate + phosphate  (cytoplasm)
   Genes: ARO2

164. anthranilate synthase (r_0203), EC 4.1.3.27
   chorismate + L-glutamine => anthranilate + H+ + L-glutamate + pyruvate  (cytoplasm)
   Genes: TRP2 and TRP3

165. chorismate mutase (No1) (r_0278No1)
   chorismate + 7.5896e-10 prot_A0A3F2Y2D7 => prephenate  (cytoplasm)
   Genes: ARO7

166. prephenate dehydratase (r_0938), EC 4.2.1.51
   H+ + prephenate => CO2 + H2O + keto-phenylpyruvate  (cytoplasm)
   Genes: PHA2

167. aspartate transaminase (No2) (r_0216No2)
   pmet_r_0216 + 5.2411e-07 prot_A0A3F2XY64 => L-glutamate + oxaloacetate  (cytoplasm)
   Genes: AAT1

168. malate synthase (No1) (r_0716No1)
   acetyl-CoA + glyoxylate + H2O + 1.7253e-06 prot_A0A3F2Y4H1 => (S)-malate + CoA + H+  (cytoplasm)
   Genes: MLS1

169. cis-aconitate(3-) to isocitrate (reversible) (r_2305_REV), EC 4.2.1.3
   isocitrate => cis-aconitate + H2O  (cytoplasm)
   Genes: ACO1

170. cis-aconitate(3-) to isocitrate (r_2305), EC 4.2.1.3
   cis-aconitate + H2O => isocitrate  (cytoplasm)
   Genes: ACO1

171. citrate to cis-aconitate(3-), cytoplasmic (reversible) (r_0303_REV), EC 4.2.1.3
   cis-aconitate + H2O => citrate  (cytoplasm)
   Genes: ACO1

172. citrate to cis-aconitate(3-), cytoplasmic (r_0303), EC 4.2.1.3
   citrate => cis-aconitate + H2O  (cytoplasm)
   Genes: ACO1

173. histidinol-phosphatase (No1) (r_0537No1)
   H2O + L-histidinol phosphate + 1.298e-07 prot_A0A3F2Y7K4 => L-histidinol + phosphate  (cytoplasm)
   Genes: HIS2

174. histidinol dehydrogenase (No1) (r_0536No1)
   H2O + L-histidinol + 2 NAD + 7.9365e-06 prot_A0A3F2Y1R4 => 3 H+ + L-histidine + 2 NADH  (cytoplasm)
   Genes: HIS4

175. shikimate kinase (No1) (r_0997No1)
   ATP + shikimate + 6.4901e-07 prot_A0A3F2Y6Q2 => 3-phosphoshikimic acid + ADP + H+  (cytoplasm)
   Genes: ARO1

176. phosphoglycerate mutase (No2) (r_0893No2)
   8.6806e-08 prot_A0A3F2Y365 + pmet_r_0893 => 2-phospho-D-glyceric acid  (cytoplasm)
   Genes: GPM1

177. phosphoribosylpyrophosphate amidotransferase (No1) (r_0915No1)
   H2O + L-glutamine + PRPP + 1.3355e-07 prot_A0A3F2Y857 => 5-phosphoribosylamine + diphosphate + L-glutamate  (cytoplasm)
   Genes: ADE4

178. aldehyde dehydrogenase (2-methylbutanol, NAD) (No1) (r_0166No1)
   2-methylbutanal + H+ + NADH + 8.0515e-06 prot_A0A3F2XYX7 => 2-methylbutanol + NAD  (cytoplasm)
   Genes: SFA1

179. L-aminoadipate-semialdehyde dehydrogenase (NADPH) (r_0678), EC 1.2.1.31, 1.2.1.95, 2.7.8.7
   ATP + H+ + L-2-aminoadipate + NADPH => AMP + diphosphate + L-allysine + NADP(+)  (cytoplasm)
   Genes: LYS2 and LYS5

180. aldehyde dehydrogenase (isoamyl alcohol, NAD) (No1) (r_0179No1)
   3-methylbutanal + H+ + NADH + 8.0515e-06 prot_A0A3F2XYX7 => isoamylol + NAD  (cytoplasm)
   Genes: SFA1

181. acetyl-CoA C-acetyltransferase (r_0103), EC 2.3.1.9
   2 acetyl-CoA => acetoacetyl-CoA + CoA  (cytoplasm)
   Genes: ERG10

182. hydroxymethylglutaryl CoA synthase (r_0559), EC 2.3.3.10
   acetoacetyl-CoA + acetyl-CoA + H2O => 3-hydroxy-3-methylglutaryl-CoA + CoA + H+  (cytoplasm)
   Genes: ERG13

183. hydroxymethylglutaryl CoA reductase (No1) (r_0558No1)
   3-hydroxy-3-methylglutaryl-CoA + 2 H+ + 2 NADPH + 1.15741e-05 prot_A0A3F2XYL4 => (R)-mevalonate + CoA + 2 NADP(+)  (cytoplasm)
   Genes: HMG1

184. mevalonate kinase (atp) (No1) (r_0735No1)
   (R)-mevalonate + ATP + 1.8408e-06 prot_A0A3F2Y625 => (R)-5-phosphomevalonic acid + ADP + H+  (cytoplasm)
   Genes: ERG12

185. phosphomevalonate kinase (r_0904), EC 2.7.4.2
   (R)-5-phosphomevalonic acid + ATP => (R)-5-diphosphomevalonic acid + ADP  (cytoplasm)
   Genes: ERG8

186. mevalonate pyrophoshate decarboxylase (No1) (r_0739No1)
   (R)-5-diphosphomevalonic acid + ATP + 4.7081e-05 prot_A0A3F2Y705 => ADP + CO2 + isopentenyl diphosphate + phosphate  (cytoplasm)
   Genes: MVD1

187. dimethylallyltranstransferase (r_0355), EC 2.5.1.1, 2.5.1.10
   isopentenyl diphosphate + prenyl diphosphate(3-) => diphosphate + geranyl diphosphate  (cytoplasm)
   Genes: ERG20

188. geranyltranstransferase (r_0462), EC 2.5.1.1, 2.5.1.10
   geranyl diphosphate + isopentenyl diphosphate => farnesyl diphosphate + diphosphate  (cytoplasm)
   Genes: ERG20

189. farnesyltranstransferase (r_0373), EC 2.5.1.-, 2.5.1.1, 2.5.1.10, 2.5.1.29
   farnesyl diphosphate + isopentenyl diphosphate => geranylgeranyl diphosphate + diphosphate  (cytoplasm)
   Genes: BTS1

190. squalene synthase (r_1012), EC 2.5.1.21
   2 farnesyl diphosphate + H+ + NADPH => 2 diphosphate + NADP(+) + squalene  (cytoplasm)
   Genes: ERG9

191. isopentenyl-diphosphate D-isomerase (r_0667), EC 5.3.3.2
   isopentenyl diphosphate => prenyl diphosphate(3-)  (cytoplasm)
   Genes: IDI1

192. isopentenyl-diphosphate D-isomerase (reversible) (r_0667_REV), EC 5.3.3.2
   prenyl diphosphate(3-) => isopentenyl diphosphate  (cytoplasm)
   Genes: IDI1

193. mevalonate kinase (ctp) (No1) (r_0736No1)
   (R)-mevalonate + CTP + 1.9317e-06 prot_A0A3F2Y625 => (R)-5-phosphomevalonic acid + CDP + H+  (cytoplasm)
   Genes: ERG12

194. nucleoside diphosphate kinase (No1) (r_0795No1)
   ATP + CDP + 1.3323e-07 prot_A0A3F2Y6K5 => ADP + CTP  (cytoplasm)
   Genes: YNK1

195. mevalonate kinase (gtp) (No1) (r_0737No1)
   (R)-mevalonate + GTP + 1.9317e-06 prot_A0A3F2Y625 => (R)-5-phosphomevalonic acid + GDP + H+  (cytoplasm)
   Genes: ERG12

196. mevalonate kinase (UTP) (No1) (r_0738No1)
   (R)-mevalonate + UTP + 1.9317e-06 prot_A0A3F2Y625 => (R)-5-phosphomevalonic acid + H+ + UDP  (cytoplasm)
   Genes: ERG12

197. acetyl-CoA C-acetyltransferase (reversible) (r_0103_REV), EC 2.3.1.9
   acetoacetyl-CoA + CoA => 2 acetyl-CoA  (cytoplasm)
   Genes: ERG10

198. acetyl-CoA carboxylase, reaction (r_0109), EC 6.3.4.14
   acetyl-CoA + ATP + bicarbonate => ADP + H+ + malonyl-CoA + phosphate  (cytoplasm)
   Genes: BPL1 and ACC1

199. 2-deoxy-D-arabino-heptulosonate 7-phosphate synthetase (r_0020), EC 2.5.1.54
   D-erythrose 4-phosphate + H2O + phosphoenolpyruvate => 7-phospho-2-dehydro-3-deoxy-D-arabino-heptonic acid + phosphate  (mitochondrion)
   Genes: ARO3 or ARO4

200. 4-hydroxy-L-threonine synthase (r_0069), EC 4.2.3.1
   4-(phosphonooxy)-L-threonine + H2O => 4-hydroxy-L-threonine + phosphate  (cytoplasm)
   Genes: THR4

201. acetyl-CoA C-acyltransferase (palmitoyl-CoA) (r_0100), EC 2.3.1.16
   3-oxooctadecanoyl-CoA + CoA => acetyl-CoA + palmitoyl-CoA  (peroxisome)
   Genes: POT1

202. citrate synthase, peroxisomal (r_0301), EC 2.3.3.16
   acetyl-CoA + H2O + oxaloacetate => citrate + CoA + H+  (peroxisome)
   Genes: CIT2

203. malate synthase (No1) (r_0717No1)
   acetyl-CoA [peroxisome] + glyoxylate [peroxisome] + H2O [peroxisome] + 1.7253e-06 prot_A0A3F2Y4H1 [cytoplasm] => (S)-malate [peroxisome] + CoA [peroxisome] + H+ [peroxisome]
   Genes: MLS1

204. malate dehydrogenase, peroxisomal (r_0715), EC 1.1.1.37
   (S)-malate + NAD => H+ + NADH + oxaloacetate  (peroxisome)
   Genes: MDH3

205. malate dehydrogenase, peroxisomal (reversible) (r_0715_REV), EC 1.1.1.37
   H+ + NADH + oxaloacetate => (S)-malate + NAD  (peroxisome)
   Genes: MDH3

206. aspartate transaminase (reversible) (No1) (r_0218_REVNo1)
   L-glutamate [peroxisome] + oxaloacetate [peroxisome] + 4.1459e-07 prot_A0A3F2Y338 [cytoplasm] => 2-oxoglutarate [peroxisome] + L-aspartate [peroxisome]
   Genes: AAT2

207. aspartate transaminase (No1) (r_0218No1)
   2-oxoglutarate [peroxisome] + L-aspartate [peroxisome] + 5.2411e-07 prot_A0A3F2Y338 [cytoplasm] => L-glutamate [peroxisome] + oxaloacetate [peroxisome]
   Genes: AAT2

208. tyrosine transaminase (No1) (r_1065No1)
   3-(4-hydroxyphenyl)pyruvate [peroxisome] + L-glutamate [peroxisome] + 4.1459e-07 prot_A0A3F2Y338 [cytoplasm] => 2-oxoglutarate [peroxisome] + L-tyrosine [peroxisome]
   Genes: AAT2

209. L-erythro-4-hydroxyglutamate:2-oxoglutarate aminotransferase (No1) (r_0683No1)
   2-oxoglutarate [peroxisome] + erythro-4-hydroxy-L-glutamic acid [peroxisome] + 8.6266e-07 prot_A0A3F2Y338 [cytoplasm] => 4-hydroxy-2-oxoglutarate [peroxisome] + L-glutamate [peroxisome]
   Genes: AAT2